A KEGG organism pathway
Organism: Megasphaera stantonii (Prokaryotes > Bacteria > other Bacillota > Megasphaera)
Derived from the reference map by orthology, which does not show that the pathway is active here.

Reactions:
* L-Glutamate => L-Glutamyl 5-phosphate. ATP + L-Glutamate <=> ADP + L-Glutamyl 5-phosphate (R00239, EC 2.7.2.11). Catalysed by glutamate 5-kinase: proB (DKB62_11625).
* L-Glutamyl 5-phosphate => L-Glutamate 5-semialdehyde. L-Glutamate 5-semialdehyde + Orthophosphate + NADP+ <=> L-Glutamyl 5-phosphate + NADPH + H+ (R03313, EC 1.2.1.41). Catalysed by glutamate-5-semialdehyde dehydrogenase: DKB62_11630.

This pathway is Carbapenem biosynthesis - Megasphaera stantonii.
KEGG pathway meg00332
Class: Metabolism > Biosynthesis of other secondary metabolites
